# Biotin metabolism - Paraburkholderia hospita
KEGG pathway phs00780
Organism: Paraburkholderia hospita (Prokaryotes > Bacteria > Betaproteobacteria > Paraburkholderia)
Derived from the reference map by orthology, which does not show that the pathway is active here.
Class: Metabolism > Metabolism of cofactors and vitamins

Biotin biosynthesis, pimeloyl-ACP/CoA => biotin (module M00123, complete in this genome)
1. Pimeloyl-[acyl-carrier protein] => 8-Amino-7-oxononanoate. Pimeloyl-[acyl-carrier protein] + L-Alanine <=> 8-Amino-7-oxononanoate + Acyl-carrier protein + CO2 (R10124, EC 2.3.1.47). Catalysed by 8-amino-7-oxononanoate synthase: bioF (C2L64_01120).
2. New starting compound: Pimeloyl-CoA => 8-Amino-7-oxononanoate. Pimeloyl-CoA + L-Alanine <=> 8-Amino-7-oxononanoate + CoA + CO2 (R03210, EC 2.3.1.47). Catalysed by 8-amino-7-oxononanoate synthase: bioF.
3. 8-Amino-7-oxononanoate => 7,8-Diaminononanoate. S-Adenosyl-L-methionine + 8-Amino-7-oxononanoate <=> S-Adenosyl-4-methylthio-2-oxobutanoate + 7,8-Diaminononanoate (R03231, EC 2.6.1.62). Catalysed by adenosylmethionine---8-amino-7-oxononanoate aminotransferase: C2L64_01125.
4. 7,8-Diaminononanoate => Dethiobiotin. ATP + 7,8-Diaminononanoate + CO2 <=> ADP + Orthophosphate + Dethiobiotin (R03182, EC 6.3.3.3). Catalysed by dethiobiotin synthetase: bioD (C2L64_01115).
5. Dethiobiotin => Biotin. Dethiobiotin + Sulfur donor + 2 S-Adenosyl-L-methionine + 2 e- + 2 H+ <=> Biotin + 2 L-Methionine + 2 5'-Deoxyadenosine (R01078, EC 2.8.1.6). Catalysed by biotin synthase: bioB (C2L64_01110).

Pimeloyl-ACP biosynthesis, BioC-BioH pathway, malonyl-ACP => pimeloyl-ACP (module M00572, partly present)
1. Malonyl-[acyl-carrier protein] => Malonyl-[acp] methyl ester. S-Adenosyl-L-methionine + Malonyl-[acyl-carrier protein] <=> S-Adenosyl-L-homocysteine + Malonyl-[acp] methyl ester (R09543, EC 2.1.1.197). Catalysed by malonyl-CoA O-methyltransferase: C2L64_01550.
2. Malonyl-[acp] methyl ester => 3-Ketoglutaryl-[acp] methyl ester. Malonyl-[acp] methyl ester + Malonyl-[acyl-carrier protein] <=> 3-Ketoglutaryl-[acp] methyl ester + CO2 + Acyl-carrier protein (R10115, EC 2.3.1.179, 2.3.1.41). Catalysed by 3-oxoacyl-[acyl-carrier-protein] synthase I: C2L64_03905, C2L64_03925; 3-oxoacyl-[acyl-carrier-protein] synthase II: fabF (C2L64_04610), C2L64_03920.
3. 3-Ketoglutaryl-[acp] methyl ester => 3-Hydroxyglutaryl-[acp] methyl ester. 3-Ketoglutaryl-[acp] methyl ester + NADPH + H+ <=> 3-Hydroxyglutaryl-[acp] methyl ester + NADP+ (R10116, EC 1.1.1.100). Catalysed by 3-oxoacyl-[acyl-carrier protein] reductase: C2L64_42565, fabG (C2L64_04600), C2L64_30125, C2L64_43005, C2L64_07310, C2L64_11670, C2L64_09945, C2L64_40040, fabG (C2L64_12215), C2L64_01915, C2L64_35890, C2L64_03915, C2L64_40505, C2L64_25320, C2L64_42845.
4. 3-Hydroxyglutaryl-[acp] methyl ester => Enoylglutaryl-[acp] methyl ester. 3-Hydroxyglutaryl-[acp] methyl ester <=> Enoylglutaryl-[acp] methyl ester + H2O (R10117, EC 4.2.1.59). Catalysed by 3-hydroxyacyl-[acyl-carrier-protein] dehydratase: fabZ (C2L64_06645).
5. Enoylglutaryl-[acp] methyl ester => Glutaryl-[acp] methyl ester. Enoylglutaryl-[acp] methyl ester + NADPH + H+ <=> Glutaryl-[acp] methyl ester + NADP+ (R10118, EC 1.3.1.10). Catalysed by enoyl-[acyl-carrier protein] reductase I: C2L64_28865, C2L64_06325.
6. Glutaryl-[acp] methyl ester => 3-Ketopimeloyl-[acp] methyl ester. Glutaryl-[acp] methyl ester + Malonyl-[acyl-carrier protein] <=> 3-Ketopimeloyl-[acp] methyl ester + CO2 + Acyl-carrier protein (R10119, EC 2.3.1.179, 2.3.1.41). Catalysed by 3-oxoacyl-[acyl-carrier-protein] synthase I: C2L64_03905, C2L64_03925; 3-oxoacyl-[acyl-carrier-protein] synthase II: fabF, C2L64_03920.
7. 3-Ketopimeloyl-[acp] methyl ester => 3-Hydroxypimeloyl-[acp] methyl ester. 3-Ketopimeloyl-[acp] methyl ester + NADPH + H+ <=> 3-Hydroxypimeloyl-[acp] methyl ester + NADP+ (R10120, EC 1.1.1.100). Catalysed by 3-oxoacyl-[acyl-carrier protein] reductase: C2L64_42565, fabG, C2L64_30125, C2L64_43005, C2L64_07310, C2L64_11670, C2L64_09945, C2L64_40040, C2L64_01915, C2L64_35890, C2L64_03915, C2L64_40505, C2L64_25320, C2L64_42845.
8. 3-Hydroxypimeloyl-[acp] methyl ester => Enoylpimeloyl-[acp] methyl ester. 3-Hydroxypimeloyl-[acp] methyl ester <=> Enoylpimeloyl-[acp] methyl ester + H2O (R10121, EC 4.2.1.59). Catalysed by 3-hydroxyacyl-[acyl-carrier-protein] dehydratase: fabZ.
9. Enoylpimeloyl-[acp] methyl ester => Pimeloyl-[acyl-carrier protein] methyl ester. Enoylpimeloyl-[acp] methyl ester + NADPH + H+ <=> Pimeloyl-[acyl-carrier protein] methyl ester + NADP+ (R10122, EC 1.3.1.10). Catalysed by enoyl-[acyl-carrier protein] reductase I: C2L64_28865, C2L64_06325.
10. Pimeloyl-[acyl-carrier protein] methyl ester => Pimeloyl-[acyl-carrier protein]. Reaction R09725. No gene is listed for this step.

Further reactions
* 8-Amino-7-(carboxyamino)nonanoate => Dethiobiotin. 8-Amino-7-(carboxyamino)nonanoate + ATP <=> Dethiobiotin + ADP + Orthophosphate (R12934, EC 6.3.3.3). Catalysed by dethiobiotin synthetase: bioD.
* Biotin => Biotinyl-5'-AMP. ATP + Biotin <=> Diphosphate + Biotinyl-5'-AMP (R01074, EC 6.3.4.15). Catalysed by BirA family transcriptional regulator, biotin operon repressor / biotin---[acetyl-CoA-carboxylase] ligase: C2L64_01290.
* Biotinyl-5'-AMP => Holo-[carboxylase]. Biotinyl-5'-AMP + Apo-[carboxylase] <=> AMP + Holo-[carboxylase] (R05145, EC 6.3.4.15). Catalysed by BirA family transcriptional regulator, biotin operon repressor / biotin---[acetyl-CoA-carboxylase] ligase: C2L64_01290.

Modules complete in this genome
* Biotin biosynthesis, pimeloyl-ACP/CoA => biotin (M00123)
